UMP biosynthesis via salvage pathway in Amblyomma parvum

Class: Pyrimidine metabolism. Proteins placed by automatic annotation (unreviewed entries).

Sub-pathway: UMP from uridine
Step 1 of 1: uridine/cytidine kinase (EC 2.7.1.48). Genes: A0A023FYB0
  uridine + ATP = UMP + ADP + H(+) [RHEA:16825]
  cytidine + ATP = CMP + ADP + H(+) [RHEA:24674]
